Pathway: Aminobenzoate degradation - Methylobacillus flagellatus
KEGG pathway mfa00627
Organism: Methylobacillus flagellatus (Prokaryotes > Bacteria > Betaproteobacteria > Methylobacillus)
The steps and any description are KEGG's general ones. This genome's genes are matched to them by orthology.
Class: Metabolism > Xenobiotics biodegradation and metabolism

Reactions
Benzamide => Benzoate. Benzamide + H2O <=> Benzoate + Ammonia (R05590, EC 3.5.1.4). Catalysed by amidase: Mfla_0463.
3-Hydroxyaminophenol <=> Aminohydroquinone (R06988, EC 5.4.4.3). Catalysed by 3-(hydroxyamino)phenol mutase: Mfla_2447.
3-Hydroxyaminophenol <=> 4-Aminocatechol (R09284, EC 5.4.4.3). Catalysed by 3-(hydroxyamino)phenol mutase: Mfla_2447.
